# PSME_00041173 targets

Organism: Pseudotsuga menziesii
Source: PlantRegMap
Method: promoter scan with the factor's binding motif, no further support

Genes with the motif in their promoter (298):
PSME_00000159, PSME_00000212, PSME_00000481, PSME_00000587, PSME_00001167, PSME_00001168, PSME_00001472, PSME_00001947, PSME_00001975, PSME_00002222, PSME_00002305, PSME_00002502, PSME_00002524, PSME_00002553, PSME_00002607, PSME_00002675, PSME_00003006, PSME_00003094, PSME_00003260, PSME_00003399, PSME_00003404, PSME_00003726, PSME_00003796, PSME_00003863, PSME_00004032,
PSME_00004131, PSME_00004601, PSME_00004810, PSME_00005196, PSME_00005889, PSME_00006227, PSME_00006271, PSME_00006283, PSME_00006694, PSME_00006705, PSME_00007413, PSME_00007506, PSME_00007508, PSME_00007593, PSME_00007756, PSME_00007965, PSME_00008211, PSME_00008500, PSME_00008672, PSME_00008843, PSME_00008891, PSME_00009141, PSME_00009160, PSME_00009439, PSME_00009600,
PSME_00009895, PSME_00009912, PSME_00009938, PSME_00009997, PSME_00010044, PSME_00010273, PSME_00010378, PSME_00011045, PSME_00011067, PSME_00011168, PSME_00011278, PSME_00011322, PSME_00011332, PSME_00012033, PSME_00012118, PSME_00012653, PSME_00012939, PSME_00013357, PSME_00013374, PSME_00013587, PSME_00013688, PSME_00013760, PSME_00013763, PSME_00013764, PSME_00014355,
PSME_00014408, PSME_00015038, PSME_00015041, PSME_00015815, PSME_00015911, PSME_00015974, PSME_00016123, PSME_00016467, PSME_00016653, PSME_00016800, PSME_00017149, PSME_00017344, PSME_00017362, PSME_00017590, PSME_00017703, PSME_00018118, PSME_00018446, PSME_00018478, PSME_00018486, PSME_00018828, PSME_00019070, PSME_00019078, PSME_00019398, PSME_00019437, PSME_00019650,
PSME_00019675, PSME_00019772, PSME_00019774, PSME_00019912, PSME_00019929, PSME_00019975, PSME_00020378, PSME_00020573, PSME_00020601, PSME_00020753, PSME_00020946, PSME_00021081, PSME_00021523, PSME_00021589, PSME_00021751, PSME_00021754, PSME_00022351, PSME_00022554, PSME_00022556, PSME_00022803, PSME_00023179, PSME_00023602, PSME_00023710, PSME_00023817, PSME_00024054,
PSME_00024080, PSME_00024474, PSME_00024606, PSME_00024943, PSME_00024961, PSME_00024994, PSME_00025185, PSME_00025187, PSME_00025218, PSME_00025525, PSME_00025606, PSME_00025697, PSME_00026039, PSME_00026058, PSME_00026154, PSME_00026555, PSME_00026566, PSME_00026663, PSME_00027044, PSME_00027334, PSME_00027399, PSME_00027404, PSME_00027572, PSME_00027831, PSME_00027850,
PSME_00028077, PSME_00028191, PSME_00028299, PSME_00028300, PSME_00028594, PSME_00028693, PSME_00028724, PSME_00028991, PSME_00029252, PSME_00030113, PSME_00030151, PSME_00030193, PSME_00030298, PSME_00031156, PSME_00031338, PSME_00032352, PSME_00032740, PSME_00032764, PSME_00032847, PSME_00032976, PSME_00033308, PSME_00033465, PSME_00033474, PSME_00033568, PSME_00033690,
PSME_00033979, PSME_00034169, PSME_00034270, PSME_00034413, PSME_00034647, PSME_00034803, PSME_00035022, PSME_00035341, PSME_00035412, PSME_00035665, PSME_00036354, PSME_00037596, PSME_00037689, PSME_00038367, PSME_00038670, PSME_00039159, PSME_00039354, PSME_00039497, PSME_00039526, PSME_00039948, PSME_00039949, PSME_00040075, PSME_00040353, PSME_00041164, PSME_00041737,
PSME_00041818, PSME_00041920, PSME_00042106, PSME_00042285, PSME_00043264, PSME_00043446, PSME_00044042, PSME_00044049, PSME_00044077, PSME_00044078, PSME_00044317, PSME_00044346, PSME_00044379, PSME_00044801, PSME_00044900, PSME_00044907, PSME_00044942, PSME_00045904, PSME_00046004, PSME_00046012, PSME_00046043, PSME_00046289, PSME_00046342, PSME_00046482, PSME_00046639,
PSME_00047048, PSME_00047075, PSME_00047141, PSME_00047338, PSME_00047375, PSME_00047394, PSME_00047500, PSME_00047903, PSME_00048027, PSME_00048028, PSME_00048334, PSME_00048359, PSME_00048733, PSME_00048876, PSME_00048959, PSME_00049005, PSME_00049073, PSME_00049381, PSME_00049441, PSME_00049534, PSME_00049542, PSME_00049813, PSME_00049912, PSME_00049972, PSME_00050073,
PSME_00050136, PSME_00050401, PSME_00050412, PSME_00050564, PSME_00050702, PSME_00050902, PSME_00051165, PSME_00051644, PSME_00051727, PSME_00051861, PSME_00051987, PSME_00052199, PSME_00052246, PSME_00052270, PSME_00052519, PSME_00052614, PSME_00052619, PSME_00052650, PSME_00052730, PSME_00052752, PSME_00053041, PSME_00053232, PSME_00053464, PSME_00053679, PSME_00054127,
PSME_00054456, PSME_00054511, PSME_00054865, PSME_00055034, PSME_00055165, PSME_00055304, PSME_00055416, PSME_00055475, PSME_00055710, PSME_00055771, PSME_00056281, PSME_00056318, PSME_00056357, PSME_00056475, PSME_00056504, PSME_00056522, PSME_00056538, PSME_00056618, PSME_00056679, PSME_00056714, PSME_00056881, PSME_00057067, PSME_00057182
